# Glyoxylate and dicarboxylate metabolism - Geobacillus lituanicus
KEGG pathway gli00630
Organism: Geobacillus lituanicus (Prokaryotes > Bacteria > Bacilli > Geobacillus)
Derived from the reference map by orthology, which does not show that the pathway is active here.
Class: Metabolism > Carbohydrate metabolism

## Glyoxylate cycle (module M00012, complete in this genome)
1. Acetyl-CoA + Oxaloacetate <=> Citrate. Citrate + CoA <=> Acetyl-CoA + H2O + Oxaloacetate (R00351, EC 2.3.3.1). Catalysed by citrate synthase: GLN3_06510.
2. Citrate <=> cis-Aconitate. Citrate <=> cis-Aconitate + H2O (R01325, EC 4.2.1.3). Catalysed by aconitate hydratase: GLN3_17015.
3. cis-Aconitate <=> Isocitrate. Isocitrate <=> cis-Aconitate + H2O (R01900, EC 4.2.1.3). Catalysed by aconitate hydratase: GLN3_17015.
4. Isocitrate => Glyoxylate. Isocitrate <=> Succinate + Glyoxylate (R00479, EC 4.1.3.1). Catalysed by isocitrate/methylisocitrate lyase: GLN3_13600.
5. Acetyl-CoA + Glyoxylate <=> (S)-Malate. (S)-Malate + CoA <=> Acetyl-CoA + H2O + Glyoxylate (R00472, EC 2.3.3.9). Catalysed by malate synthase: GLN3_01060.
6. (S)-Malate <=> Oxaloacetate. (S)-Malate + NAD+ <=> Oxaloacetate + NADH + H+ (R00342, EC 1.1.1.37). Catalysed by malate dehydrogenase: GLN3_06500.

## Propanoyl-CoA metabolism, propanoyl-CoA => succinyl-CoA (module M00741, partly present)
1. Propanoyl-CoA => (S)-Methylmalonyl-CoA. ATP + Propanoyl-CoA + HCO3- <=> ADP + Orthophosphate + (S)-Methylmalonyl-CoA (R01859, EC 6.4.1.3). Catalysed by propionyl-CoA carboxylase beta subunit: GLN3_04650.
2. (S)-Methylmalonyl-CoA => (R)-Methylmalonyl-CoA. (R)-Methylmalonyl-CoA <=> (S)-Methylmalonyl-CoA (R02765, EC 5.1.99.1). Catalysed by methylmalonyl-CoA/ethylmalonyl-CoA epimerase: GLN3_04655.
3. (R)-Methylmalonyl-CoA <=> Succinyl-CoA (R00833, EC 5.4.99.2). Catalysed by methylmalonyl-CoA mutase: GLN3_04745, GLN3_04750.

## Further reactions
Acetyl-CoA => Acetoacetyl-CoA. 2 Acetyl-CoA <=> CoA + Acetoacetyl-CoA (R00238, EC 2.3.1.9). Catalysed by acetyl-CoA C-acetyltransferase: GLN3_01620, GLN3_09700.
(R)-3-Hydroxybutanoyl-CoA => Crotonoyl-CoA. (R)-3-Hydroxybutanoyl-CoA <=> Crotonoyl-CoA + H2O (R03027, EC 4.2.1.55). Catalysed by 3-hydroxybutyryl-CoA dehydratase: GLN3_03490, GLN3_06495.
(2S)-Ethylmalonyl-CoA <=> (2R)-Ethylmalonyl-CoA (R09979, EC 5.1.99.1). Catalysed by methylmalonyl-CoA/ethylmalonyl-CoA epimerase: GLN3_04655.
Glycolate + Oxygen <=> Glyoxylate + Hydrogen peroxide (R00475, EC 1.1.3.15). Catalysed by glycolate dehydrogenase FAD-linked subunit: GLN3_01055, GLN3_12460; glycolate dehydrogenase FAD-binding subunit: GLN3_01045; glycolate dehydrogenase iron-sulfur subunit: GLN3_12465.
Glycine => L-Serine. 5,10-Methylenetetrahydrofolate + Glycine + H2O <=> Tetrahydrofolate + L-Serine (R00945, EC 2.1.2.1). Catalysed by glycine hydroxymethyltransferase: GLN3_09565.
Hydroxypyruvate => D-Glycerate. D-Glycerate + NAD+ <=> Hydroxypyruvate + NADH + H+ (R01388, EC 1.1.1.26). Catalysed by glyoxylate reductase: GLN3_07590.
Glycine => Ammonia. Glycine + Tetrahydrofolate + NAD+ <=> 5,10-Methylenetetrahydrofolate + Ammonia + CO2 + NADH + H+ (R01221, EC 1.4.1.27). Catalysed by glycine cleavage system P protein (glycine dehydrogenase) subunit 1: GLN3_05035; glycine cleavage system P protein (glycine dehydrogenase) subunit 2: GLN3_05030; dihydrolipoyl dehydrogenase: GLN3_04805, GLN3_15650; glycine cleavage system T protein (aminomethyltransferase): GLN3_05040; glycine cleavage system H protein: GLN3_07785.
Formate <=> CO2. Formate + NAD+ <=> H+ + CO2 + NADH (R00519, EC 1.17.1.9). Catalysed by formate dehydrogenase major subunit: GLN3_12720.
Glycolate => Glyoxylate. Glycolate + Acceptor <=> Glyoxylate + Reduced acceptor (R00476, EC 1.1.99.14). Catalysed by glycolate dehydrogenase FAD-linked subunit: GLN3_01055, GLN3_12460; glycolate dehydrogenase FAD-binding subunit: GLN3_01045; glycolate dehydrogenase iron-sulfur subunit: GLN3_12465.
Glycolate <=> Glyoxylate. Glycolate + NAD+ <=> Glyoxylate + NADH + H+ (R00717, EC 1.1.1.26). Catalysed by glyoxylate reductase: GLN3_07590.
L-Glutamate => L-Glutamine. ATP + L-Glutamate + Ammonia <=> ADP + Orthophosphate + L-Glutamine (R00253, EC 6.3.1.2). Catalysed by glutamine synthetase: GLN3_16915, GLN3_01525.
Hydroxypyruvate <=> 2-Hydroxy-3-oxopropanoate (R01394, EC 5.3.1.22). Catalysed by hydroxypyruvate isomerase: GLN3_01030.
Acetate => Acetyl-CoA. ATP + Acetate + CoA <=> AMP + Diphosphate + Acetyl-CoA (R00235, EC 6.2.1.1). Catalysed by acetyl-CoA synthetase: GLN3_06670, GLN3_06725.
N-Formylderivatives => Formate. 10-Formyltetrahydrofolate + H2O <=> Formate + Tetrahydrofolate (R00944, EC 3.5.1.10). Catalysed by formyltetrahydrofolate deformylase: GLN3_01915.
N-Formylderivatives => Formate. L-Formylkynurenine + H2O <=> Formate + L-Kynurenine (R01959, EC 3.5.1.9). Catalysed by arylformamidase: GLN3_04580.
meso-Tartaric acid <=> 2-Hydroxy-3-oxosuccinate. meso-Tartaric acid + NAD+ <=> 2-Hydroxy-3-oxosuccinate + NADH + H+ (R02545, EC 1.1.1.93). Catalysed by tartrate dehydrogenase/decarboxylase / D-malate dehydrogenase: GLN3_09950.
(R,R)-Tartaric acid <=> 2-Hydroxy-3-oxosuccinate. (R,R)-Tartaric acid + NAD+ <=> 2-Hydroxy-3-oxosuccinate + NADH + H+ (R06180, EC 1.1.1.93). Catalysed by tartrate dehydrogenase/decarboxylase / D-malate dehydrogenase: GLN3_09950.

## Modules complete in this genome
Glyoxylate cycle (M00012)
Glycine cleavage system (M00621)
